One subsystem of AGORA2 Anaerostipes caccae ERR1203925, a genome-scale metabolic model of Anaerostipes caccae ERR1203925, version 2.01: 11 reactions and 20 genes.

1. aspartate kinase, irreversible
   L-aspartate + ATP -> 4-Phospho-L-aspartate + ADP  (cytosol)
   Genes: ERR1203925.contigs.RAST.CDS.2653 or ERR1203925.contigs.RAST.CDS.1447

2. aspartate-semialdehyde dehydrogenase, EC 1.2.1.11
   L-Aspartate 4-semialdehyde + NADP+ + phosphate <-> 4-Phospho-L-aspartate + H+ + NADPH  (cytosol)
   Genes: ERR1203925.contigs.RAST.CDS.2765

3. Glycine Hydroxymethyltransferase, Reversible, EC 2.1.2.1
   L-serine + 5,6,7,8-Tetrahydrofolate <-> Glycine + H2O + 5,10-Methylenetetrahydrofolate  (cytosol)
   Genes: ERR1203925.contigs.RAST.CDS.2652

4. Threonine Aldolase, EC 4.1.2.5
   L-threonine <-> Acetaldehyde + Glycine  (cytosol)

5. homoserine dehydrogenase (NADH), EC 1.1.1.3
   L-homoserine + NAD+ <-> L-Aspartate 4-semialdehyde + H+ + NADH  (cytosol)
   Genes: ERR1203925.contigs.RAST.CDS.1231 or ERR1203925.contigs.RAST.CDS.1445 or ERR1203925.contigs.RAST.CDS.3098 or ERR1203925.contigs.RAST.CDS.2253

6. homoserine dehydrogenase (NADPH), EC 1.1.1.3
   L-homoserine + NADP+ <-> L-Aspartate 4-semialdehyde + H+ + NADPH  (cytosol)
   Genes: ERR1203925.contigs.RAST.CDS.1445 or ERR1203925.contigs.RAST.CDS.1231 or ERR1203925.contigs.RAST.CDS.2253 or ERR1203925.contigs.RAST.CDS.3098

7. 3-Phospho-D-glycerateNAD+ 2-oxidoreductase, EC 1.1.1.95
   3-Phospho-D-glycerate + NAD+ <-> 3-phosphonatooxypyruvate(3-) + H+ + NADH  (cytosol)
   Genes: ERR1203925.contigs.RAST.CDS.1563 or ERR1203925.contigs.RAST.CDS.2288 or ERR1203925.contigs.RAST.CDS.1849 or ERR1203925.contigs.RAST.CDS.2766 or ERR1203925.contigs.RAST.CDS.1039 or ERR1203925.contigs.RAST.CDS.994 or ERR1203925.contigs.RAST.CDS.615 or ERR1203925.contigs.RAST.CDS.1623

8. Phosphoserine Transaminase, EC 2.6.1.52
   3-phosphonatooxypyruvate(3-) + L-glutamate -> 2-Oxoglutarate + O-Phospho-L-serine  (cytosol)
   Genes: ERR1203925.contigs.RAST.CDS.2767

9. Threonine Synthase, EC 4.2.3.1
   H2O + O-phosphonato-L-homoserine(2-) -> phosphate + L-threonine  (cytosol)
   Genes: ERR1203925.contigs.RAST.CDS.1530

10. L-threonine dehydrogenase, EC 1.1.1.103
   NAD+ + L-threonine -> L-2-amino-3-oxobutanoic acid + H+ + NADH  (cytosol)
   Genes: ERR1203925.contigs.RAST.CDS.714

11. L-Threonine Deaminase, EC 4.3.1.19
   L-threonine -> 2-Oxobutanoate + Ammonium  (cytosol)
   Genes: ERR1203925.contigs.RAST.CDS.805

Subsystem: Glycine, serine, alanine, and threonine metabolism